Target: Ecel1
Organism: Mus musculus (translated from human by orthology)
Evidence: text mining, prediction, high-throughput screens or automatic expansion of pathway diagrams; not curated as such by hand
Identifier: Q9JMI0
Protein name: Endothelin-converting enzyme-like 1

Text-mined or predicted regulation:
- Atf3 (Cyclic AMP-dependent transcription factor ATF-3) induces transcription of Ecel1 [ExTRI, GEREDB; PMID 18192274]
- Jun (Transcription factor Jun) induces transcription of Ecel1 [ExTRI, GEREDB; PMID 18192274]
- Sp1 induces transcription of Ecel1 [ExTRI; PMID 18192274]
- Transcription factors without a cited paper, each regulates transcription of Ecel1: Cebpa, Ctcf, Egr1, Sox2, Stat1 [PAZAR, DoRothEA confidence D]; E2f4 [RegNetwork, TRED, DoRothEA confidence D]